A KEGG organism pathway
Organism: Ferruginibacter albus (Prokaryotes > Bacteria > Bacteroidota > Ferruginibacter)
The steps and any description are KEGG's general ones. This genome's genes are matched to them by orthology.

[Genes]
* K9M53_05075: peptidylprolyl isomerase [K03767; EC 5.2.1.8]

This pathway is Viral life cycle - HIV-1 - Ferruginibacter albus.
KEGG pathway fei03250
Class: Genetic Information Processing > Information processing in viruses
